Purine and Pyrimidine Biosynthesis in Sideroxydans lithotrophicus ES 1
Subsystem of EMBL GEMs Sideroxydans lithotrophicus ES 1, a genome-scale metabolic model of Sideroxydans lithotrophicus ES 1. It holds 23 reactions and 22 genes.
The model file names no subsystems; reactions are grouped by the subsystem or pathway that their identifiers have in BiGG, VMH, KEGG or MetaCyc, so a group may be only a fragment of its pathway.

reaction | equation | compartment | EC | gene rule | PMID
Adenylosuccinate synthase | L-Aspartate + GTP + IMP => N6-(1,2-Dicarboxyethyl)-AMP + GDP + 2 H+ + Phosphate | cytosol | 6.3.4.4 | WP_041420799.1 | -
Adenylsuccinate lyase | N6-(1,2-Dicarboxyethyl)-AMP <=> AMP + Fumarate | cytosol | 4.3.2.2 | WP_013029089.1 | -
Adenylosuccinate lyase | (S)-2-[5-Amino-1-(5-phospho-D-ribosyl)imidazole-4-carboxamido]succinate <=> 5-Amino-1-(5-Phospho-D-ribosyl)imidazole-4-carboxamide + Fumarate | cytosol | 4.3.2.2 | WP_013029089.1 | -
Phosphoribosylaminoimidazolecarboxamide formyltransferase | 10-Formyltetrahydrofolate + 5-Amino-1-(5-Phospho-D-ribosyl)imidazole-4-carboxamide <=> 5-Formamido-1-(5-phospho-D-ribosyl)imidazole-4-carboxamide + 5,6,7,8-Tetrahydrofolate | cytosol | 2.1.2.3 | WP_013028434.1 | -
IMP cyclohydrolase | H2O + IMP <=> 5-Formamido-1-(5-phospho-D-ribosyl)imidazole-4-carboxamide | cytosol | 3.5.4.10 | WP_013028434.1 | -
Phosphoribosylglycinamide formyltransferase | 10-Formyltetrahydrofolate + N1-(5-Phospho-D-ribosyl)glycinamide <=> N2-Formyl-N1-(5-phospho-D-ribosyl)glycinamide + H+ + 5,6,7,8-Tetrahydrofolate | cytosol | 2.1.2.2 | WP_013029078.1 | -
Phosphoribosylformylglycinamidine synthase | ATP + N2-Formyl-N1-(5-phospho-D-ribosyl)glycinamide + L-Glutamine + H2O => ADP + 2-(Formamido)-N1-(5-phospho-D-ribosyl)acetamidine + L-Glutamate + H+ + Phosphate | cytosol | 6.3.5.3 | WP_013030151.1 | -
Phosphoribosylaminoimidazole synthase | ATP + 2-(Formamido)-N1-(5-phospho-D-ribosyl)acetamidine => ADP + 5-amino-1-(5-phospho-D-ribosyl)imidazole + 2 H+ + Phosphate | cytosol | 6.3.3.1 | WP_013029079.1 | -
Aspartate carbamoyltransferase | L-Aspartate + Carbamoyl phosphate => N-Carbamoyl-L-aspartate + H+ + Phosphate | cytosol | 2.1.3.2 | WP_013031053.1 | -
Dihydroorotase | (S)-Dihydroorotate + H2O <=> N-Carbamoyl-L-aspartate + H+ | cytosol | 3.5.2.3 | WP_013031052.1 or WP_041421435.1 | -
CTP synthase (glutamine) | ATP + L-Glutamine + H2O + UTP => ADP + CTP + L-Glutamate + 2 H+ + Phosphate | cytosol | 6.3.4.2 | WP_013030013.1 | -
Dihydoorotic acid dehydrogenase (quinone8) | (S)-Dihydroorotate + Ubiquinone-8 => Orotate + Ubiquinol-8 | cytosol | - | WP_013030511.1 | -
Orotate phosphoribosyltransferase | Orotidine 5'-phosphate + Diphosphate <=> Orotate + 5-Phospho-alpha-D-ribose 1-diphosphate | cytosol | 2.4.2.10 | WP_013028171.1 | -
Glutamine phosphoribosyldiphosphate amidotransferase | L-Glutamine + H2O + 5-Phospho-alpha-D-ribose 1-diphosphate => L-Glutamate + Diphosphate + 5-Phospho-beta-D-ribosylamine | cytosol | 2.4.2.14 | WP_013030234.1 | -
Phosphoribosylglycinamide synthase | ATP + Glycine + 5-Phospho-beta-D-ribosylamine <=> ADP + N1-(5-Phospho-D-ribosyl)glycinamide + H+ + Phosphate | cytosol | 6.3.4.13 | WP_013028435.1 | -
GAR transformylase-T | ATP + Formate + N1-(5-Phospho-D-ribosyl)glycinamide => ADP + N2-Formyl-N1-(5-phospho-D-ribosyl)glycinamide + H+ + Phosphate | cytosol | 2.1.2.- | WP_013029587.1 | -
Dihydroorotic acid (menaquinone-8) | (S)-Dihydroorotate + Menaquinone 8 => Menaquinol 8 + Orotate | cytosol | - | WP_013030511.1 | -
Dihydoorotic acid dehydrogenase  irreversible | (S)-Dihydroorotate + O2 => Hydrogen peroxide + Orotate | cytosol | 1.3.99.11 | WP_013030511.1 | -
IMP dehydrogenase | H2O + IMP + NAD+ => H+ + NADH + Xanthosine 5'-phosphate | cytosol | 1.1.1.205 | WP_013029600.1 or WP_013030147.1 or WP_013030627.1 | -
GMP synthase | ATP + Ammonium + Xanthosine 5'-phosphate => AMP + GMP + 2 H+ + Diphosphate | cytosol | 6.3.5.2 | WP_013028847.1 | -
GMP synthase | ATP + L-Glutamine + H2O + Xanthosine 5'-phosphate => AMP + L-Glutamate + GMP + 2 H+ + Diphosphate | cytosol | 6.3.5.2 | WP_013028847.1 or WP_013029601.1 | -
Orotidine-5'-phosphate decarboxylase | H+ + Orotidine 5'-phosphate => CO2 + UMP | cytosol | 4.1.1.23 | WP_013030182.1 | -
Phosphoribosylaminoimidazolesuccinocarboxamide synthase | 5-amino-1-(5-phospho-D-ribosyl)imidazole-4-carboxylate + L-Aspartate + ATP => (S)-2-[5-Amino-1-(5-phospho-D-ribosyl)imidazole-4-carboxamido]succinate + ADP + H+ + Phosphate | cytosol | 6.3.2.6 | WP_013028168.1 | -

Genes: WP_013029089.1, WP_041420799.1, WP_013028434.1, WP_013031053.1, WP_013030013.1, WP_013030511.1, WP_013031052.1, WP_041421435.1, WP_013029078.1, WP_013029587.1, WP_013030234.1, WP_013028847.1, WP_013029601.1, WP_013029600.1, WP_013030147.1, WP_013030627.1, WP_013030182.1, WP_013028171.1, WP_013028435.1, WP_013029079.1, WP_013028168.1, WP_013030151.1